Pathway: Hippo signaling pathway - fly - Dipodomys spectabilis (banner-tailed kangaroo rat)
KEGG pathway dsp04391
Organism: Dipodomys spectabilis (banner-tailed kangaroo rat) (Eukaryotes > Animals > Mammals > Rodents)
Genes are placed on KEGG's reference pathway by orthology. The organism may not use every step.
Class: Environmental Information Processing > Signal transduction

Interactions and regulation (reference wiring, genes placed by orthology)
- Fjx1 inhibits Dchs1/Dchs2.
- Dchs1/Dchs2 binds 122098180 [FAT4].
- 122119159 [CSNK1E] activates 122098180 [FAT4] by phosphorylation.
- Lix1l activates 122098180 [FAT4].
- Llgl2/Llgl1 inhibits Prkci.
- Prkci indirectly activates Rassf2/Rassf4.
- Rassf2/Rassf4 inhibits Stk3.
- Stk3 activates Lats1/Lats2 and Mob1b/Mob1a by phosphorylation.
- Lats1/Lats2 inhibits Yap1 by phosphorylation.
- Actg1/Actb indirectly inhibits Lats1/Lats2.
- Rere binds 122098180 [FAT4].
- Fjx1 activates 122098180 [FAT4].
- Tp63 activates Stk3.
- Mapk10/Mapk9/Mapk8 indirectly inhibits Lats1/Lats2.
- Nf2 binds Wwc1.
- Nf2 activates Sav1.
- Wwc1 activates Sav1.
- The complex of Yap1 + Tead4 group (Tead4, Tead3, Tead1, Tead2) induces expression of Ccne1/Ccne2, Myc, Wwc1, Fjx1, Crb2/Crb1 and Wnt1.
- Crb2/Crb1 binds Crb2/Crb1.
- Limd1/Wtip/Ajuba inhibits Sav1 and Lats1/Lats2.
- Llgl2/Llgl1 indirectly inhibits Yap1.
- The complex of Tshz3/Tshz1/Tshz2 + Yap1 induces expression of Myc.

Genes
- Wnt1 (122106358): proto-oncogene Wnt-1 [K03209]
- Ppp2r1b (122110283): serine/threonine-protein phosphatase 2A 65 kDa regulatory subunit A beta isoform [K03456]
- 122110678: serine/threonine-protein phosphatase 2A 65 kDa regulatory subunit A alpha isoform [K03456]
- 122125515: LOW QUALITY PROTEIN: serine/threonine-protein phosphatase 2A 65 kDa regulatory subunit A alpha isoform-like [K03456]
- 122125518: serine/threonine-protein phosphatase 2A 65 kDa regulatory subunit A alpha isoform-like [K03456]
- 122125535: serine/threonine-protein phosphatase 2A 65 kDa regulatory subunit A alpha isoform-like [K03456]
- 122125543: LOW QUALITY PROTEIN: serine/threonine-protein phosphatase 2A 65 kDa regulatory subunit A alpha isoform-like [K03456]
- 122125547: LOW QUALITY PROTEIN: serine/threonine-protein phosphatase 2A 65 kDa regulatory subunit A alpha isoform-like [K03456]
- Pard3 (122113067): partitioning defective 3 homolog isoform X1 [K04237]
- Ppp2r2c (122099750): protein phosphatase 2, regulatory subunit B, gamma [K04354]
- Ppp2r2d (122101842): serine/threonine-protein phosphatase 2A 55 kDa regulatory subunit B delta isoform isoform X1 [K04354]
- Ppp2r2b (122118146): serine/threonine-protein phosphatase 2A 55 kDa regulatory subunit B beta isoform [K04354]
- Ppp2r2a (122123494): serine/threonine-protein phosphatase 2A 55 kDa regulatory subunit B alpha isoform [K04354]
- Myc (122102408): myc proto-oncogene protein [K04377]
- 122106294: serine/threonine-protein phosphatase 2A catalytic subunit beta isoform-like [K04382; EC 3.1.3.16]
- 122106295: serine/threonine-protein phosphatase 2A catalytic subunit beta isoform-like [K04382; EC 3.1.3.16]
- Ppp2ca (122115382): serine/threonine-protein phosphatase 2A catalytic subunit alpha isoform [K04382; EC 3.1.3.16]
- Ppp2cb (122126971): serine/threonine-protein phosphatase 2A catalytic subunit beta isoform [K04382; EC 3.1.3.16]
- Stk3 (122102370): serine/threonine-protein kinase 3 [K04412]
- Mapk10 (122097824): mitogen-activated protein kinase 10 isoform X1 [K04440; EC 2.7.11.24]
- Mapk9 (122115378): mitogen-activated protein kinase 9 isoform X1 [K04440; EC 2.7.11.24]
- Mapk8 (122116492): mitogen-activated protein kinase 8 isoform X1 [K04440; EC 2.7.11.24]
- Smad1 (122127188): mothers against decapentaplegic homolog 1 [K04676]
- Rere (122121492): arginine-glutamic acid dipeptide repeats protein isoform X1 [K05628]
- Actg1 (122099409): actin, cytoplasmic 2 [K05692]
- Actb (122113601): actin, cytoplasmic 1 [K05692]
- Prkci (122107248): protein kinase C iota type isoform X1 [K06069; EC 2.7.11.13]
- Pals1 (122117995): protein PALS1 isoform X1 [K06091]
- Pard6g (122097754): partitioning defective 6 homolog gamma [K06093]
- Pard6b (122124626): partitioning defective 6 homolog beta [K06093]
- Pard6a (122126269): partitioning defective 6 homolog alpha [K06093]
- Llgl2 (122094919): lethal(2) giant larvae protein [K06094]
- Llgl1 (122103574): lethal(2) giant larvae protein [K06094]
- Mpdz (122113594): multiple PDZ domain protein [K06095]
- Ccne1 (122097446): G1/S-specific cyclin-E1 isoform X1 [K06626]
- Ccne2 (122102319): G1/S-specific cyclin-E2 isoform X1 [K06626]
- Ywhae (122100133): 14-3-3 protein epsilon [K06630]
- Mob1b (122106753): MOB kinase activator 1 [K06685]
- Mob1a (122125219): MOB kinase activator 1 [K06685]
- Lats1 (122105605): serine/threonine-protein kinase LATS1 [K08791; EC 2.7.11.1]
- Lats2 (122112698): serine/threonine-protein kinase LATS2 [K08791; EC 2.7.11.1]
- 122119159: casein kinase I isoform X1 [K08960; EC 2.7.11.1]
- Tshz3 (122097622): teashirt homolog 3 [K09236]
- Tshz1 (122119448): teashirt homolog 1 [K09236]
- Tshz2 (122124634): teashirt homolog 2 [K09236]
- Tead4 (122102523): transcriptional enhancer factor TEF-3 [K09448]
- Tead3 (122111151): transcriptional enhancer factor TEF-5 [K09448]
- Tead1 (122117641): transcriptional enhancer factor TEF-1 isoform X1 [K09448]
- Tead2 (122125808): transcriptional enhancer factor TEF-4 isoform X1 [K09448]
- Rassf2 (122120501): Ras association domain-containing protein 2/4 [K09851]
- Rassf4 (122122277): Ras association domain-containing protein 2/4 [K09851]
- Tp63 (122099118): tumor protein 63 isoform X1 [K10149]
- Dlg1 (122099335): disks large homolog 1 isoform X1 [K12076]
- Scrib (122098915): protein scribble [K16175]
- Ywhaz (122102479): 14-3-3 protein zeta/delta [K16197]
- Ywhaq (122108775): 14-3-3 protein theta [K16197]
- Ywhab (122120195): 14-3-3 protein beta/alpha [K16197]
- Dchs1 (122117652): protocadherin-16 [K16507]
- Dchs2 (122127089): protocadherin-23 [K16507]
- 122098180: protocadherin Fat 4-like [K16669]
- Lix1l (122110748): LIX1-like protein [K16673]
- Fjx1 (122117737): four-jointed box protein 1 [K16674]
- Zdhhc18 (122115305): palmitoyltransferase ZDHHC18 [K16675; EC 2.3.1.225]
- Zdhhc14 (122127562): palmitoyltransferase ZDHHC14 isoform X1 [K16675; EC 2.3.1.225]
- Lpp (122097571): lipoma-prefererred partner [K16676]
- Crb2 (122107080): protein crumbs [K16681]
- Crb1 (122126722): protein crumbs [K16681]
- Limd1 (122095668): LIM domain-containing protein 1 [K16682]
- Wtip (122097549): Wilms tumor protein 1-interacting protein [K16682]
- Ajuba (122113490): LIM domain-containing protein ajuba [K16682]
- Nf2 (122097159): merlin isoform X1 [K16684]
- Wwc1 (122099673): protein KIBRA [K16685]
- Sav1 (122106491): scaffold protein salvador [K16686]
- Yap1 (122110392): transcriptional coactivator YAP1 [K16687]
- Dlg5 (122116581): discs large protein 5 [K24050]
